Path2Models BMID000000141837: Xylene degradation
Organism: Caldicellulosiruptor kronotskyensis (strain DSM 18902 / VKM B-2412 / 2002)
1 reaction.
The model assigns no subsystems; reactions are grouped by the KEGG pathway of their KEGG reaction, so a group may be only a fragment of its pathway. Arrows are two-way because the pipeline did not curate directions.

1. acetaldehyde:NAD+ oxidoreductase (CoA-acetylating), EC 1.2.1.10
   H(+) + NADH(2-) + acetyl-CoA(4-) ⇌ CoA + acetaldehyde + NAD(+)  (intracellular)